Pathway: Butanoate metabolism - Psittacula echo (Mauritius parakeet)
KEGG pathway pech00650
Organism: Psittacula echo (Mauritius parakeet) (Eukaryotes > Animals > Birds > Psittaciformes)
Projected from a reference pathway through KEGG orthologs, so not all of it need apply to this organism.
Only part of this genome's gene assignments is listed here.
Class: Metabolism > Carbohydrate metabolism

## Reactions
Acetoacetate <=> Acetoacetyl-CoA. Succinyl-CoA + Acetoacetate <=> Succinate + Acetoacetyl-CoA (R00410, EC 2.8.3.5). Catalysed by 3-oxoacid CoA-transferase: OXCT1 (308231807).
Butanoic acid => Butanoyl-CoA. ATP + Butanoic acid + CoA <=> AMP + Diphosphate + Butanoyl-CoA (R01176, EC 6.2.1.2). Catalysed by medium-chain acyl-CoA synthetase: LOC308220992 (308220992).
Crotonoyl-CoA <=> (S)-3-Hydroxybutanoyl-CoA. (S)-3-Hydroxybutanoyl-CoA <=> Crotonoyl-CoA + H2O (R03026, EC 4.2.1.17). Catalysed by enoyl-CoA hydratase / 3-hydroxyacyl-CoA dehydrogenase / 3,2-trans-enoyl-CoA isomerase: EHHADH (308224414).
(S)-3-Hydroxybutanoyl-CoA <=> Acetoacetyl-CoA. (S)-3-Hydroxybutanoyl-CoA + NAD+ <=> Acetoacetyl-CoA + NADH + H+ (R01975, EC 1.1.1.35). Catalysed by enoyl-CoA hydratase / 3-hydroxyacyl-CoA dehydrogenase / 3,2-trans-enoyl-CoA isomerase: EHHADH.
